Organism: Hordeum vulgare
Source: MapMan bin assignment (PLAZA 5.0)

Genes assigned to this bin (2):
- Horvu_MOREX_5H01G320400
- Horvu_MOREX_1H01G544700

MapMan bin: Vesicle trafficking > post-Golgi trafficking > target membrane fusion > membrane fusion complexes > Qc-type SNARE components > SYP7-group component
Identifier: 22.3.5.1.4.3
Parent bin: Vesicle trafficking > post-Golgi trafficking > target membrane fusion > membrane fusion complexes > Qc-type SNARE components
